# Predicted complex ARHGEF10L-WASL-WIPF1-WIPF2 and others
Organism: Homo sapiens
Complex Portal accession: CPX-20360

Components:
WIPF3 (WAS/WASL-interacting protein family member 3, UniProt A6NGB9)
WASL (Actin nucleation-promoting factor WASL, UniProt O00401)
WIPF1 (WAS/WASL-interacting protein family member 1, UniProt O43516)
WIPF2 (WAS/WASL-interacting protein family member 2, UniProt Q8TF74)
ARHGEF10L (Rho guanine nucleotide exchange factor 10-like protein, UniProt Q9HCE6)

hu.MAP: huMAP3_03586.1
Evidence: machine learning method evidence used in automatic assertion (ECO:0008004)